One subsystem of 9913 (GEMsforTrophicLevels), a genome-scale metabolic model of Bos taurus: 30 reactions and 6 genes.

reaction | equation | compartment | EC | gene rule | PMID
HMR_2152 | acetyl-[ACP] + H+ + malonyl-[ACP] => [ACP] + acetoacetyl-[ACP] + CO2 | cytosol | 2.3.1.85, 2.3.1.179 | OXSM or FASN | 11750882, 4452359, 6137188, 7567999, 7834997, 8962082
HMR_2153 | acetoacetyl-[ACP] + H+ + NADPH => (R)-3-hydroxybutanoyl-[ACP] + NADP+ | cytosol | 2.3.1.85, 2.3.1.86, 1.1.1.100 | FASN | 11750882, 4452359, 6137188, 7567999, 7834997, 8962082
HMR_2154 | (R)-3-hydroxybutanoyl-[ACP] => but-2-enoyl-[ACP] + H2O | cytosol | 2.3.1.85, 4.2.1.59 | FASN | 6137188, 8962082
HMR_2155 | but-2-enoyl-[ACP] + H+ + NADPH => butyryl-[ACP] + NADP+ | cytosol | 2.1.3.85, 1.3.1.39 | PECR or FASN or MECR | -
HMR_2156 | butyryl-[ACP] + H+ + malonyl-[ACP] => [ACP] + 3-oxohexanoyl-[ACP] + CO2 | cytosol | 2.3.1.85, 2.3.1.41, 2.3.1.179 | OXSM or FASN | 11750882, 4452359, 6137188, 7567999, 7834997, 8962082
HMR_2157 | 3-oxohexanoyl-[ACP] + H+ + NADPH => D-3-hydroxyhexanoyl-[ACP] + NADP+ | cytosol | 2.3.1.85, 2.3.1.86, 1.1.1.100 | FASN | 11750882, 4452359, 6137188, 7567999, 7834997, 8962082
HMR_2158 | D-3-hydroxyhexanoyl-[ACP] => (2E)-hexenoyl-[ACP] + H2O | cytosol | 2.3.1.85, 4.2.1.59 | FASN | 7567999
HMR_2159 | (2E)-hexenoyl-[ACP] + H+ + NADPH => hexanoyl-[ACP] + NADP+ | cytosol | 2.3.1.85, 1.3.1.39 | FASN | 7567999
HMR_2160 | H+ + hexanoyl-[ACP] + malonyl-[ACP] => [ACP] + 3-oxooctanoyl-[ACP] + CO2 | cytosol | 2.3.1.85, 2.3.1.41, 2.3.1.179 | OXSM or FASN | 11750882, 4452359, 6137188, 7567999, 7834997, 8962082
HMR_2161 | 3-oxooctanoyl-[ACP] + H+ + NADPH => (R)-3-hydroxyoctanoyl-[ACP] + NADP+ | cytosol | 2.3.1.85, 2.3.1.86, 1.1.1.100 | FASN | 11750882, 4452359, 6137188, 7567999, 7834997, 8962082
HMR_2162 | (R)-3-hydroxyoctanoyl-[ACP] => (2E)-octenoyl-[ACP] + H2O | cytosol | 2.3.1.85, 4.2.1.59 | FASN | 7567999
HMR_2163 | (2E)-octenoyl-[ACP] + H+ + NADPH => NADP+ + octanoyl-[ACP] | cytosol | 2.3.1.85, 1.3.1.39 | FASN | 7567999
HMR_2164 | H+ + malonyl-[ACP] + octanoyl-[ACP] => [ACP] + 3-oxodecanoyl-[ACP] + CO2 | cytosol | 2.3.1.85, 2.3.1.41, 2.3.1.179 | OXSM or FASN | 11750882, 4452359, 6137188, 7567999, 7834997, 8962082
HMR_2165 | 3-oxodecanoyl-[ACP] + H+ + NADPH => (R)-3-hydroxydecanoyl-[ACP] + NADP+ | cytosol | 2.3.1.85, 2.3.1.86, 1.1.1.100 | FASN | 11750882, 4452359, 6137188, 7567999, 7834997, 8962082
HMR_2166 | (R)-3-hydroxydecanoyl-[ACP] => (2E)-decenoyl-[ACP] + H2O | cytosol | 2.3.1.85, 4.2.1.59 | FASN | 7567999
HMR_2167 | (2E)-decenoyl-[ACP] + H+ + NADPH => decanoyl-[ACP] + NADP+ | cytosol | 2.3.1.85, 1.3.1.39 | FASN | 7567999
HMR_2168 | decanoyl-[ACP] + H+ + malonyl-[ACP] => [ACP] + 3-oxododecanoyl-[ACP] + CO2 | cytosol | 2.3.1.85, 2.3.1.41, 2.3.1.179 | OXSM or FASN | 11750882, 4452359, 6137188, 7567999, 7834997, 8962082
HMR_2169 | 3-oxododecanoyl-[ACP] + H+ + NADPH => D-3-hydroxydodecanoyl-[ACP] + NADP+ | cytosol | 2.3.1.85, 2.3.1.86, 1.1.1.100 | FASN | 11750882, 4452359, 6137188, 7567999, 7834997, 8962082
HMR_2170 | D-3-hydroxydodecanoyl-[ACP] => (2E)-dodecenoyl-[ACP] + H2O | cytosol | 2.3.1.85, 4.2.1.59 | FASN | 7567999
HMR_2171 | (2E)-dodecenoyl-[ACP] + H+ + NADPH => dodecanoyl-[ACP] + NADP+ | cytosol | 2.3.1.85, 1.3.1.39 | FASN | 7567999
HMR_2173 | dodecanoyl-[ACP] + H+ + malonyl-[ACP] => [ACP] + 3-oxotetradecanoyl-[ACP] + CO2 | cytosol | 2.3.1.85, 2.3.1.41, 2.3.1.179 | OXSM or FASN | 11750882, 4452359, 6137188, 7567999, 7834997, 8962082
HMR_2174 | 3-oxotetradecanoyl-[ACP] + H+ + NADPH => HMA + NADP+ | cytosol | 2.3.1.85, 2.3.1.86, 1.1.1.100 | FASN | 11750882, 4452359, 6137188, 7567999, 7834997, 8962082
HMR_2175 | HMA => (2E)-tetradecenoyl-[ACP] + H2O | cytosol | 2.3.1.85, 4.2.1.59 | FASN | 7567999
HMR_2176 | (2E)-tetradecenoyl-[ACP] + H+ + NADPH => NADP+ + tetradecanoyl-[ACP] | cytosol | 2.3.1.85, 1.3.1.39 | FASN | 7567999
HMR_2178 | H+ + malonyl-[ACP] + tetradecanoyl-[ACP] => [ACP] + 3-oxohexadecanoyl-[ACP] + CO2 | cytosol | 2.3.1.85, 2.3.1.41, 2.3.1.179 | OXSM or FASN | 11750882, 4452359, 6137188, 7567999, 7834997, 8962082
HMR_2179 | 3-oxohexadecanoyl-[ACP] + H+ + NADPH => (R)-3-hydroxypalmitoyl-[ACP] + NADP+ | cytosol | 2.3.1.85, 2.3.1.86, 1.1.1.100 | FASN | 11750882, 4452359, 6137188, 7567999, 7834997, 8962082
HMR_2180 | (R)-3-hydroxypalmitoyl-[ACP] => (2E)-hexadecenoyl-[ACP] + H2O | cytosol | 2.3.1.85, 4.2.1.59 | FASN | 7567999
HMR_2181 | (2E)-hexadecenoyl-[ACP] + H+ + NADPH => hexadecanoyl-[ACP] + NADP+ | cytosol | 2.3.1.85, 1.3.1.39 | FASN | 7567999
HMR_4156 | acetyl-CoA + ATP + HCO3- => ADP + H+ + malonyl-CoA + Pi | cytosol | 6.4.1.2 | ACACA or UNG | 7732023, 16854592, 18455495, 10677481, 16721829, 17126822, 235695, 24055, 6116153, 6116159, 6116163, 6138355, 9099716
HMR_4295 | acetyl-CoA + ATP + HCO3- => ADP + H+ + malonyl-CoA + Pi | mitochondria | 6.4.1.2 | UNG | 10677481, 16721829, 17126822, 235695, 24055, 6116153, 6116159, 6116163, 6138355, 7732023, 9099716

Genes: OXSM, FASN, PECR, MECR, ACACA, UNG

Subsystem: Fatty acid biosynthesis (even-chain)